NAD biosynthesis in Candidatus Syntrophocurvum alkaliphilum

Genome GCF_009734445.1 (Clostridia); 6 of 9 orthologous groups present.

- NadB, Aspartate oxidase (COG0029; EC 1.4.3.16): SYNTR_RS09430 (WP_156204281.1, 533 aa)
- NadA, Quinolinate synthase (COG0379; EC 2.5.1.72): SYNTR_RS01520 (WP_156202858.1, 314 aa), SYNTR_RS09435 (WP_156204282.1, 303 aa)
- NadC, Nicotinate-nucleotide pyrophosphorylase (COG0157; EC 2.4.2.19): SYNTR_RS09425 (WP_156204280.1, 280 aa)
- NadD, Nicotinate mononucleotide adenylyltransferase (COG1057; EC 2.7.7.18): SYNTR_RS07055 (WP_156203858.1, 218 aa)
- NadE, NAD+ synthase (COG0171; EC 6.3.1.5): SYNTR_RS06520 (WP_156203766.1, 246 aa)
- PncC, Nicotinamide mononucleotide deamidase (COG1546; EC 3.5.1.42): SYNTR_RS05120 (WP_156203518.1, 413 aa)
Not found in this genome: PncB (COG1488), NadR (COG1056), NadR3 (COG3172)
